Organism: Ktedonosporobacter rubrisoli. Proteins placed by automatic annotation (unreviewed entries).

Sub-pathway: L-threonine from L-aspartate
Step 1 of 5: aspartate kinase (EC 2.7.2.4). Genes: EPA93_25980 (A0A4P6JV21)
  L-aspartate + ATP = 4-phospho-L-aspartate + ADP [RHEA:23776]
Step 3 of 5: homoserine dehydrogenase (EC 1.1.1.3). Genes: EPA93_00530 (A0A4P6JHR2), EPA93_19295 (A0A4P6JS56)
  L-homoserine + NADP(+) = L-aspartate 4-semialdehyde + NADPH + H(+) [RHEA:15761]
Step 4 of 5: homoserine kinase (EC 2.7.1.39). Genes: thrB (EPA93_41405, A0A4P6K266)
  L-homoserine + ATP = O-phospho-L-homoserine + ADP + H(+) [RHEA:13985]
Step 5 of 5: threonine synthase (EC 4.2.3.1). Genes: thrC (EPA93_41410, A0A4P6K3M9)
  O-phospho-L-homoserine + H2O = L-threonine + phosphate [RHEA:10840]

Pathway: L-threonine biosynthesis (amino-acid biosynthesis) in Ktedonosporobacter rubrisoli.
